DTDP-L-rhamnose biosynthesis in Rufibacter immobilis

Class: Carbohydrate biosynthesis. Proteins placed by automatic annotation (unreviewed entries).

Member: dTDP-4-dehydrorhamnose 3,5-epimerase (EC 5.1.3.13). Genes: rfbC (EFA69_11025, A0A3M9MWV8)
  dTDP-4-dehydro-6-deoxy-alpha-D-glucose = dTDP-4-dehydro-beta-L-rhamnose [RHEA:16969]
Member: dTDP-4-dehydrorhamnose reductase (EC 1.1.1.133). Genes: EFA69_06680 (A0A3M9N067), rfbD (EFA69_01070, A0A3M9N5G1)
  dTDP-beta-L-rhamnose + NADP(+) = dTDP-4-dehydro-beta-L-rhamnose + NADPH + H(+) [RHEA:21796]
